Pathway: Nucleotide excision repair - Serratia quinivorans
KEGG pathway squ03420
Organism: Serratia quinivorans (Prokaryotes > Bacteria > Enterobacteria > Serratia)
Projected from a reference pathway through KEGG orthologs, so not all of it need apply to this organism.
Only part of this genome's gene assignments is listed here.
Class: Genetic Information Processing > Replication and repair

Genes
* ligB (E4343_16530): NAD-dependent DNA ligase LigB [K01972; EC 6.5.1.2]
* ligA (E4343_23480): NAD-dependent DNA ligase LigA [K01972; EC 6.5.1.2]
* polA (E4343_16410): DNA polymerase I [K02335; EC 2.7.7.7]
* uvrD (E4343_15340): DNA helicase II [K03657; EC 5.6.2.4]
* uvrA (E4343_18585): excinuclease ABC subunit A [K03701]
* uvrB (E4343_09645): excinuclease ABC subunit B [K03702]
* uvrC (E4343_06940): excinuclease ABC subunit C [K03703]
* E4343_06150: transcription-repair coupling factor [K03723; EC 5.6.2.4]
